72557.38 (emmamglass/ProbioticsAndWomensHealth): Ubiquinone and other terpenoid-quinone biosynthesis
Organism: Achromobacter ruhlandii
26 reactions and 47 genes.
The model file names no subsystems; reactions are grouped by the subsystem or pathway that their identifiers have in BiGG, VMH, KEGG or MetaCyc, so a group may be only a fragment of its pathway.
Gene identifiers with a prefix, such as halm:FCF25_00715, appear to be sequence matches in KEGG and can belong to other species.

reaction | equation | compartment | EC | gene rule | PMID
Tyrosine Transaminase | L-Tyrosine + 2-Oxoglutarate ⇌ p-hydroxyphenylpyruvate + L-Glutamate | cytosol | 2.6.1.1, 2.6.1.5, 2.6.1.57 | halm:FCF25_00715 or cku:UL82_00420 or adt:APT56_13490 or adt:APT56_17710 or adt:APT56_03205 or adt:APT56_01220 or adt:APT56_09540 or adt:APT56_07550 or axo:NH44784_050391 | -
4-Hydroxyphenylpyruvate-Dioxygenase-Rxn.E | O2 + p-hydroxyphenylpyruvate → Homogentisate + CO2 | cytosol | 1.13.11.27 | adt:APT56_04230 | -
S-Adenosyl-L-Methione:Demethylmenaquinone Methyltransferase | 2dmmq7 + S-Adenosyl-L-methionine ⇌ mql7 + S-Adenosyl-homocysteine + H+ | cytosol | 2.1.1.163 | adt:APT56_02635 or mio:AOA12_16800 | -
R08774 | S-Adenosyl-L-methionine + 2-Polyprenyl-6-methoxy-1,4-benzoquinone ⇌ 2-Polyprenyl-3-methyl-6-methoxy-1,4-benzoquinone + S-Adenosyl-homocysteine + H+ | cytosol | 2.1.1.201 | adt:APT56_02635 or mio:AOA12_16800 | -
S-adenosyl-L-methione:demethylmenaquinol methyltransferase | Demethylmenaquinol + S-Adenosyl-L-methionine ⇌ Menaquinol + S-Adenosyl-homocysteine + H+ | cytosol | 2.1.1.163 | adt:APT56_02635 or mio:AOA12_16800 | -
R05614 | 2-Octaprenyl-3-methyl-5-hydroxy-6-methoxy-1,4-benzoquinone + S-Adenosyl-L-methionine ⇌ Ubiquinone-8 + S-Adenosyl-homocysteine + 3 H+ | cytosol | 2.1.1.64 | adt:APT56_07525 or ppno:DA70_00270 or hau:Haur_4274 or axn:AX27061_2405 or beb:AEM42_00215 or adt:APT56_23920 or xba:C7S18_13160 | -
S-Adenosyl-L-Methionine:3-(All-Trans-Octaprenyl)Benzene-1,2-Diol 2-O-Methyltransferase | 2-Octaprenyl-6-hydroxyphenol + S-Adenosyl-L-methionine ⇌ 2-Octaprenyl-6-methoxyphenol + S-Adenosyl-homocysteine + H+ | cytosol | 2.1.1.222 | adt:APT56_07525 or ppno:DA70_00270 or hau:Haur_4274 or axn:AX27061_2405 or beb:AEM42_00215 or adt:APT56_23920 or xba:C7S18_13160 | -
S-Adenosyl-L-Methionine:3-Polyprenylcatechol 1-O-Methyltransferase; | 3-Polyprenylcatechol + S-Adenosyl-L-methionine ⇌ 2-Polyprenyl-6-methoxyphenol + S-Adenosyl-homocysteine + H+ | cytosol | 2.1.1.-, 2.1.1.222 | adt:APT56_07525 or ppno:DA70_00270 or hau:Haur_4274 or axn:AX27061_2405 or beb:AEM42_00215 or adt:APT56_23920 or xba:C7S18_13160 | -
R08781 | 2-Polyprenyl-3-methyl-5-hydroxy-6-methoxy-1,4-benzoquinone + S-Adenosyl-L-methionine ⇌ S-Adenosyl-homocysteine + Q | cytosol | 2.1.1.114, 2.1.1.64 | adt:APT56_07525 or ppno:DA70_00270 or hau:Haur_4274 or axn:AX27061_2405 or beb:AEM42_00215 or adt:APT56_23920 or xba:C7S18_13160 | -
R08773 | O2 + 2-Polyprenyl-6-methoxyphenol ⇌ 2-Polyprenyl-6-methoxy-1,4-benzoquinone + H2O | cytosol | 1.14.13.- | adt:APT56_05315 | -
Nadh:Menaquinone Oxidoreductase | NADH + H+ + mql7 ⇌ NAD + Menaquinol | cytosol | 1.6.5.2 | tjr:TherJR_1268 or esj:SJ05684_b55300 or pre:PCA10_40330 or ego:BBD34_12665 or adt:APT56_17420 or mhi:Mhar_2273 or mmed:Mame_01423 or dat:HRM2_16600 | -
R08775 | NADPH + O2 + 2-Polyprenyl-3-methyl-6-methoxy-1,4-benzoquinone ⇌ 2-Polyprenyl-3-methyl-5-hydroxy-6-methoxy-1,4-benzoquinone + H2O + NADP | cytosol | 1.14.13.- | haxi:HAALTHF_26530n or adt:APT56_24685 | -
rxn03397_c | 2-Octaprenyl-6-methoxy-1,4-benzoquinone + S-Adenosyl-L-methionine → 2-Octaprenyl-3-methyl-6-methoxy-1,4-benzoquinone + S-Adenosyl-homocysteine + H+ | cytosol | 2.1.1.201 | adt:APT56_02635 or mio:AOA12_16800 | -
rxn04674 | Demethylphylloquinone + S-Adenosyl-L-methionine → Vitamin K1 + S-Adenosyl-homocysteine + H+ | cytosol | 2.1.1.163 | adt:APT56_02635 or mio:AOA12_16800 | -
5-Enolpyruvoyl-6-Hydroxy-2-Succinylcyclohex-3-Ene-1-Carboxylate Pyruvate-Lyase [(1R,6R)-6-Hydroxy-2-Succinylcyclohexa-2,4-Diene-1-Carboxylate-Forming] | 2-Succinyl-5-enolpyruvyl-6-hydroxy-3-cyclohexene-1-carboxylate → SHCHC + Pyruvate | cytosol | 4.2.99.20 | gel:IB49_06255 | -
R07501 | 2-Methyl-6-phytylquinol + S-Adenosyl-L-methionine → 2,3-Dimethyl-5-phytylquinol + S-Adenosyl-homocysteine + H+ | cytosol | 2.1.1.-, 2.1.1.295 | micb:MicB006_2026 or apra:G3A50_06175 | -
RXN-2562 | delta-Tocopherol + S-Adenosyl-L-methionine → beta-Tocopherol + S-Adenosyl-homocysteine + H+ | cytosol | 2.1.1.95 | synp:Syn7502_02171 or plp:Ple7327_2620 or moc:BB934_00915 | -
S-adenosyl-L-methionine:gamma-tocopherol 5-O-methyltransferase | gamma-Tocopherol + S-Adenosyl-L-methionine → Vitamin E + S-Adenosyl-homocysteine + H+ | cytosol | 2.1.1.95 | synp:Syn7502_02171 or plp:Ple7327_2620 or moc:BB934_00915 | -
4-Hydroxybenzoyl-CoA hydrolase | 4-Hydroxybenzoyl-CoA + H2O → CoA + H+ + 4-Hydroxybenzoate | cytosol | 3.1.2.23 | apac:S7S_06315 or ppse:BN5_3084 or adt:APT56_03085 or taw:EI545_11460 | -
All-Trans-Octaprenyl-Diphosphate:4-Hydroxybenzoate 3-Octaprenyltransferase | Farnesylfarnesylgeraniol + 4-Hydroxybenzoate → 3-Octaprenyl-4-hydroxybenzoate + PPi + H+ | cytosol | 2.5.1.-, 2.5.1.39 | cbx:Cenrod_0966 or adt:APT56_27490 | -
Polyisopentenylpyrolinate:4-hydroxybenzoate nonaprenyltransferase | Polyprenyl diphosphate + 4-Hydroxybenzoate ⇌ 4-Hydroxy-3-polyprenylbenzoate + PPi + H+ | cytosol | 2.5.1.-, 2.5.1.39 | cbx:Cenrod_0966 or adt:APT56_27490 | -
4-hydroxy-3-polyprenylbenzoate carboxy-lyase | CO2 + 2-Polyprenylphenol ⇌ H+ + 4-Hydroxy-3-polyprenylbenzoate | cytosol | 4.1.1.- | adt:APT56_22650 or axo:NH44784_026371 | -
R08588 | Dehypoxanthine futalosine → Cyclic de-hypoxanthine futalosine + 2 H+ | cytosol | 1.21.-.- | tts:Ththe16_1102 | -
rxn03394 | 2-Octaprenylphenol + NADPH + O2 + H+ → 2-Octaprenyl-6-hydroxyphenol + H2O + NADP | cytosol | 1.14.13.- | adt:APT56_02060 | -
2-polyprenylphenol,NADPH:oxygen oxidoreductase (6-hydroxylating) | 2-Polyprenylphenol + NADPH + O2 + H+ ⇌ H2O + NADP + 3-Polyprenylcatechol | cytosol | - | adt:APT56_02060 | -
1,4-dihydroxy-2-naphthoyl-CoA hydrolase | 1,4-Dihydroxy-2-naphthoyl-CoA + H2O → 1-4-Dihydroxy-2-naphthoate + CoA + H+ | cytosol | 3.1.2.28 | app:CAP2UW1_4331 | -

Genes: halm:FCF25_00715, cku:UL82_00420, adt:APT56_13490, adt:APT56_17710, adt:APT56_03205, adt:APT56_01220, adt:APT56_09540, adt:APT56_07550, axo:NH44784_050391, adt:APT56_02635, mio:AOA12_16800, tjr:TherJR_1268, esj:SJ05684_b55300, pre:PCA10_40330, ego:BBD34_12665, adt:APT56_17420, mhi:Mhar_2273, mmed:Mame_01423, dat:HRM2_16600, gel:IB49_06255, adt:APT56_04230, adt:APT56_07525, ppno:DA70_00270, hau:Haur_4274, axn:AX27061_2405, beb:AEM42_00215, adt:APT56_23920, xba:C7S18_13160, micb:MicB006_2026, apra:G3A50_06175, synp:Syn7502_02171, plp:Ple7327_2620, moc:BB934_00915, adt:APT56_05315, cbx:Cenrod_0966, adt:APT56_27490, apac:S7S_06315, ppse:BN5_3084, adt:APT56_03085, taw:EI545_11460, tts:Ththe16_1102, adt:APT56_02060, adt:APT56_22650, axo:NH44784_026371, app:CAP2UW1_4331, haxi:HAALTHF_26530n, adt:APT56_24685